Pathway: Pinene, camphor and geraniol degradation - Sphingobium yanoikuyae
KEGG pathway sya00907
Organism: Sphingobium yanoikuyae (Prokaryotes > Bacteria > Alphaproteobacteria > Sphingobium)
Derived from the reference map by orthology, which does not show that the pathway is active here.
Class: Metabolism > Metabolism of terpenoids and polyketides

Reactions
7-Methyl-3-oxo-6-octenoyl-CoA => 5-Methylhex-4-enoyl-CoA. 7-Methyl-3-oxo-6-octenoyl-CoA + CoA <=> 5-Methylhex-4-enoyl-CoA + Acetyl-CoA (R08091, EC 2.3.1.16). Catalysed by acetyl-CoA acyltransferase: A6768_05865, A6768_11875, A6768_12495, A6768_20690.
(2E)-5-Methylhexa-2,4-dienoyl-CoA => 3-Hydroxy-5-methylhex-4-enoyl-CoA. (2E)-5-Methylhexa-2,4-dienoyl-CoA + H2O <=> 3-Hydroxy-5-methylhex-4-enoyl-CoA (R08093, EC 4.2.1.17). Catalysed by enoyl-CoA hydratase: A6768_04575; 3-hydroxyacyl-CoA dehydrogenase / enoyl-CoA hydratase / 3-hydroxybutyryl-CoA epimerase: A6768_04540, A6768_22690.
3-Hydroxy-5-methylhex-4-enoyl-CoA => 5-Methyl-3-oxo-4-hexenoyl-CoA. 3-Hydroxy-5-methylhex-4-enoyl-CoA + NAD+ <=> 5-Methyl-3-oxo-4-hexenoyl-CoA + NADH + H+ (R08094, EC 1.1.1.35). Catalysed by 3-hydroxyacyl-CoA dehydrogenase / enoyl-CoA hydratase / 3-hydroxybutyryl-CoA epimerase: A6768_04540, A6768_22690.
5-Methyl-3-oxo-4-hexenoyl-CoA => 3-Methylcrotonyl-CoA. 5-Methyl-3-oxo-4-hexenoyl-CoA + CoA <=> 3-Methylcrotonyl-CoA + Acetyl-CoA (R08095, EC 2.3.1.16). Catalysed by acetyl-CoA acyltransferase: A6768_05865, A6768_11875, A6768_12495, A6768_20690.
cis-2-Methyl-5-isopropylhexa-2,5-dienoyl-CoA => 3-Hydroxy-2,6-dimethyl-5-methylene-heptanoyl-CoA. cis-2-Methyl-5-isopropylhexa-2,5-dienoyl-CoA + H2O <=> 3-Hydroxy-2,6-dimethyl-5-methylene-heptanoyl-CoA (R06411, EC 4.2.1.17). Catalysed by enoyl-CoA hydratase: A6768_04575; 3-hydroxyacyl-CoA dehydrogenase / enoyl-CoA hydratase / 3-hydroxybutyryl-CoA epimerase: A6768_04540, A6768_22690.
trans-2-Methyl-5-isopropylhexa-2,5-dienoyl-CoA => 3-Hydroxy-2,6-dimethyl-5-methylene-heptanoyl-CoA. trans-2-Methyl-5-isopropylhexa-2,5-dienoyl-CoA + H2O <=> 3-Hydroxy-2,6-dimethyl-5-methylene-heptanoyl-CoA (R06412, EC 4.2.1.17). Catalysed by enoyl-CoA hydratase: A6768_04575; 3-hydroxyacyl-CoA dehydrogenase / enoyl-CoA hydratase / 3-hydroxybutyryl-CoA epimerase: A6768_04540, A6768_22690.
